A KEGG organism pathway
Organism: Zophobihabitans entericus (Prokaryotes > Bacteria > other Gammaproteobacteria > Zophobihabitans)
Genes are placed on KEGG's reference pathway by orthology. The organism may not use every step.

[Reaction sequence 1]
(1) Pyruvate => (S)-2-Acetolactate. (S)-2-Acetolactate + CO2 <=> 2 Pyruvate (R00226, EC 2.2.1.6). Catalysed by acetolactate synthase I/II/III large subunit: IPMB12_09610, ilvI (IPMB12_09750); acetolactate synthase I/III small subunit: ilvN (IPMB12_09755); acetolactate synthase II small subunit: ilvM (IPMB12_09615).
(2) (S)-2-Acetolactate <=> 3-Hydroxy-3-methyl-2-oxobutanoic acid (R05071, EC 1.1.1.86). Catalysed by ketol-acid reductoisomerase: ilvC (IPMB12_08280).
(3) 3-Hydroxy-3-methyl-2-oxobutanoic acid <=> (R)-2,3-Dihydroxy-3-methylbutanoate. (R)-2,3-Dihydroxy-3-methylbutanoate + NADP+ <=> 3-Hydroxy-3-methyl-2-oxobutanoic acid + NADPH + H+ (R04440, EC 1.1.1.86). Catalysed by ketol-acid reductoisomerase: ilvC.
- Alternative to steps 2-3: (S)-2-Acetolactate => (R)-2,3-Dihydroxy-3-methylbutanoate. (R)-2,3-Dihydroxy-3-methylbutanoate + NADP+ <=> (S)-2-Acetolactate + NADPH + H+ (R04439, EC 1.1.1.86). Catalysed by ketol-acid reductoisomerase: ilvC.
(4) (R)-2,3-Dihydroxy-3-methylbutanoate => 3-Methyl-2-oxobutanoic acid. (R)-2,3-Dihydroxy-3-methylbutanoate <=> 3-Methyl-2-oxobutanoic acid + H2O (R04441, EC 4.2.1.9). Catalysed by dihydroxy-acid dehydratase: ilvD (IPMB12_09625).
(5) 3-Methyl-2-oxobutanoic acid => L-Valine. L-Valine + 2-Oxoglutarate <=> 3-Methyl-2-oxobutanoic acid + L-Glutamate (R01214, EC 2.6.1.42). Catalysed by branched-chain amino acid aminotransferase: IPMB12_09620.
(6) New starting compound: 2-Oxobutanoate => (S)-2-Aceto-2-hydroxybutanoate. Pyruvate + 2-Oxobutanoate <=> (S)-2-Aceto-2-hydroxybutanoate + CO2 (R08648, EC 2.2.1.6). Catalysed by acetolactate synthase I/II/III large subunit: IPMB12_09610, ilvI; acetolactate synthase I/III small subunit: ilvN; acetolactate synthase II small subunit: ilvM.
(7) (S)-2-Aceto-2-hydroxybutanoate <=> (R)-3-Hydroxy-3-methyl-2-oxopentanoate (R05069, EC 1.1.1.86). Catalysed by ketol-acid reductoisomerase: ilvC.
(8) (R)-3-Hydroxy-3-methyl-2-oxopentanoate <=> (R)-2,3-Dihydroxy-3-methylpentanoate. (R)-2,3-Dihydroxy-3-methylpentanoate + NADP+ <=> (R)-3-Hydroxy-3-methyl-2-oxopentanoate + NADPH + H+ (R05068, EC 1.1.1.86). Catalysed by ketol-acid reductoisomerase: ilvC.
(9) (R)-2,3-Dihydroxy-3-methylpentanoate => (S)-3-Methyl-2-oxopentanoic acid. (R)-2,3-Dihydroxy-3-methylpentanoate <=> (S)-3-Methyl-2-oxopentanoic acid + H2O (R05070, EC 4.2.1.9). Catalysed by dihydroxy-acid dehydratase: ilvD.
(10) (S)-3-Methyl-2-oxopentanoic acid => L-Isoleucine. L-Isoleucine + 2-Oxoglutarate <=> (S)-3-Methyl-2-oxopentanoic acid + L-Glutamate (R02199, EC 2.6.1.42). Catalysed by branched-chain amino acid aminotransferase: IPMB12_09620.

[Reaction sequence 2]
(1) 3-Methyl-2-oxobutanoic acid + Acetyl-CoA => alpha-Isopropylmalate. alpha-Isopropylmalate + CoA <=> Acetyl-CoA + 3-Methyl-2-oxobutanoic acid + H2O (R01213, EC 2.3.3.13). Catalysed by 2-isopropylmalate synthase: leuA (IPMB12_04065).
(2) alpha-Isopropylmalate <=> (2R,3S)-3-Isopropylmalate. alpha-Isopropylmalate <=> 2-Isopropylmaleate + H2O (R03968, EC 4.2.1.33). Catalysed by 3-isopropylmalate/(R)-2-methylmalate dehydratase large subunit: leuC (IPMB12_04055); 3-isopropylmalate/(R)-2-methylmalate dehydratase small subunit: leuD (IPMB12_04050). Then: (2R,3S)-3-Isopropylmalate <=> 2-Isopropylmaleate + H2O (R04001, EC 4.2.1.33). Catalysed by 3-isopropylmalate/(R)-2-methylmalate dehydratase large subunit: leuC; 3-isopropylmalate/(R)-2-methylmalate dehydratase small subunit: leuD.
(3) (2R,3S)-3-Isopropylmalate => 4-Methyl-2-oxopentanoate. (2R,3S)-3-Isopropylmalate + NAD+ <=> (2S)-2-Isopropyl-3-oxosuccinate + NADH + H+ (R04426, EC 1.1.1.85). Catalysed by 3-isopropylmalate dehydrogenase: leuB (IPMB12_04060). Then: 4-Methyl-2-oxopentanoate + CO2 <=> (2S)-2-Isopropyl-3-oxosuccinate (R01652). Non-enzymatic.

[Reaction sequence 3 (genes listed for only part of it)]
(1) Pyruvate => (R)-2-Methylmalate. Reaction R07399. No gene is listed for this step.
(2) (R)-2-Methylmalate => 2-Methylmaleate. (R)-2-Methylmalate <=> 2-Methylmaleate + H2O (R03896, EC 4.2.1.35). Catalysed by 3-isopropylmalate/(R)-2-methylmalate dehydratase large subunit: leuC; 3-isopropylmalate/(R)-2-methylmalate dehydratase small subunit: leuD.
(3) 2-Methylmaleate => D-erythro-3-Methylmalate. 2-Methylmaleate + H2O <=> D-erythro-3-Methylmalate (R03898, EC 4.2.1.35). Catalysed by 3-isopropylmalate/(R)-2-methylmalate dehydratase large subunit: leuC; 3-isopropylmalate/(R)-2-methylmalate dehydratase small subunit: leuD.
(4) D-erythro-3-Methylmalate => 2-Oxobutanoate. 2-Oxobutanoate + CO2 + NADH + H+ <=> D-erythro-3-Methylmalate + NAD+ (R00994, EC 1.1.1.85). Catalysed by 3-isopropylmalate dehydrogenase: leuB.

[Further reactions]
- L-Threonine => 2-Oxobutanoate. L-Threonine <=> 2-Oxobutanoate + Ammonia (R00996, EC 4.3.1.19). Catalysed by threonine dehydratase: ilvA (IPMB12_09630).
- 3-Methyl-2-oxobutanoic acid <=> L-Valine. L-Valine + Pyruvate <=> 3-Methyl-2-oxobutanoic acid + L-Alanine (R01215, EC 2.6.1.66). Catalysed by alanine-synthesizing transaminase: IPMB12_11375.
- L-Leucine <=> 4-Methyl-2-oxopentanoate. L-Leucine + 2-Oxoglutarate <=> 4-Methyl-2-oxopentanoate + L-Glutamate (R01090, EC 2.6.1.42). Catalysed by branched-chain amino acid aminotransferase: IPMB12_09620.

This pathway is Valine, leucine and isoleucine biosynthesis - Zophobihabitans entericus.
KEGG pathway orb00290
Class: Metabolism > Amino acid metabolism

[Modules complete in this genome]
- Valine/isoleucine biosynthesis, pyruvate => valine / 2-oxobutanoate => isoleucine (M00019)
- Isoleucine biosynthesis, threonine => 2-oxobutanoate => isoleucine (M00570)
- Leucine biosynthesis, 2-oxoisovalerate => 2-oxoisocaproate (M00432)
